Amino acid metabolism > biosynthesis > aspartate family > aspartate-derived amino acids > methionine > transsulfuration pathway > cystathionine gamma-synthase
Vanilla planifolia, MapMan bin assignment (PLAZA 5.0)

Identifier: 4.1.2.2.6.1.1
Parent bin: Amino acid metabolism > biosynthesis > aspartate family > aspartate-derived amino acids > methionine > transsulfuration pathway

Genes assigned to this bin (1):
- HPP92_018345
